MapMan bin: Amino acid metabolism > biosynthesis > pyruvate family > pyruvate-derived amino acids > dihydroxy-acid dehydratase
Species: Oryza alta
Database: MapMan bin assignment (PLAZA 5.0)
Identifier: 4.1.3.2.3
Parent bin: Amino acid metabolism > biosynthesis > pyruvate family > pyruvate-derived amino acids

Genes assigned to this bin (2):
- GWHGAZTO049771
- GWHGAZTO096343
